UMP biosynthesis via salvage pathway in Alkalicaulis satelles

Class: Pyrimidine metabolism. Proteins placed by automatic annotation (unreviewed entries).

Other members. Genes: F1654_10820 (A0A5M6ZEL3)
